# Fatty acid biosynthesis - Varroa destructor (honeybee mite)
KEGG pathway vde00061
Organism: Varroa destructor (honeybee mite) (Eukaryotes > Animals > other Arthropods > Chelicerates)
Derived from the reference map by orthology, which does not show that the pathway is active here.
Class: Metabolism > Lipid metabolism

Fatty acid biosynthesis, elongation (module M00083, complete in this genome)
1) Acetyl-[acyl-carrier protein] + Malonyl-[acyl-carrier protein] => Acetoacetyl-[acp]. Acetyl-[acyl-carrier protein] + Malonyl-[acyl-carrier protein] <=> Acetoacetyl-[acp] + CO2 + Acyl-carrier protein (R04355, EC 2.3.1.179, 2.3.1.85). Catalysed by fatty acid synthase, animal type: 111251929, 111251023; 3-oxoacyl-[acyl-carrier-protein] synthase II: 111248304.
2) Acetoacetyl-[acp] <=> (3R)-3-Hydroxybutanoyl-[acyl-carrier protein]. (3R)-3-Hydroxybutanoyl-[acyl-carrier protein] + NADP+ <=> Acetoacetyl-[acp] + NADPH + H+ (R04533, EC 2.3.1.85, 1.1.1.-). Catalysed by fatty acid synthase, animal type: 111251929, 111251023; carbonyl reductase 4 / 3-oxoacyl-[acyl-carrier protein] reductase beta subunit: 111245491.
3) (3R)-3-Hydroxybutanoyl-[acyl-carrier protein] <=> But-2-enoyl-[acyl-carrier protein]. (3R)-3-Hydroxybutanoyl-[acyl-carrier protein] <=> But-2-enoyl-[acyl-carrier protein] + H2O (R04428, EC 2.3.1.85). Catalysed by fatty acid synthase, animal type: 111251929, 111251023.
4) But-2-enoyl-[acyl-carrier protein] <=> Butyryl-[acp]. Butyryl-[acp] + NADP+ <=> But-2-enoyl-[acyl-carrier protein] + NADPH + H+ (R04430, EC 2.3.1.85, 1.3.1.-). Catalysed by fatty acid synthase, animal type: 111251929, 111251023; mitochondrial enoyl-[acyl-carrier protein] reductase / trans-2-enoyl-CoA reductase: 111254185.
5) Butyryl-[acp] + Malonyl-[acyl-carrier protein] => 3-Oxohexanoyl-[acp]. Butyryl-[acp] + Malonyl-[acyl-carrier protein] <=> 3-Oxohexanoyl-[acp] + CO2 + Acyl-carrier protein (R04952, EC 2.3.1.179, 2.3.1.85). Catalysed by fatty acid synthase, animal type: 111251929, 111251023; 3-oxoacyl-[acyl-carrier-protein] synthase II: 111248304.
6) 3-Oxohexanoyl-[acp] <=> (3R)-3-Hydroxyhexanoyl-[acyl-carrier protein]. (3R)-3-Hydroxyhexanoyl-[acyl-carrier protein] + NADP+ <=> 3-Oxohexanoyl-[acp] + NADPH + H+ (R04953, EC 2.3.1.85, 1.1.1.-). Catalysed by fatty acid synthase, animal type: 111251929, 111251023; carbonyl reductase 4 / 3-oxoacyl-[acyl-carrier protein] reductase beta subunit: 111245491.
7) (3R)-3-Hydroxyhexanoyl-[acyl-carrier protein] <=> trans-Hex-2-enoyl-[acp]. (3R)-3-Hydroxyhexanoyl-[acyl-carrier protein] <=> trans-Hex-2-enoyl-[acp] + H2O (R04954, EC 2.3.1.85). Catalysed by fatty acid synthase, animal type: 111251929, 111251023.
8) trans-Hex-2-enoyl-[acp] <=> Hexanoyl-[acp]. Hexanoyl-[acp] + NADP+ <=> trans-Hex-2-enoyl-[acp] + NADPH + H+ (R04956, EC 2.3.1.85, 1.3.1.-). Catalysed by fatty acid synthase, animal type: 111251929, 111251023; mitochondrial enoyl-[acyl-carrier protein] reductase / trans-2-enoyl-CoA reductase: 111254185.
9) Hexanoyl-[acp] + Malonyl-[acyl-carrier protein] => 3-Oxooctanoyl-[acp]. Hexanoyl-[acp] + Malonyl-[acyl-carrier protein] <=> 3-Oxooctanoyl-[acp] + CO2 + Acyl-carrier protein (R04957, EC 2.3.1.179, 2.3.1.85). Catalysed by fatty acid synthase, animal type: 111251929, 111251023; 3-oxoacyl-[acyl-carrier-protein] synthase II: 111248304.
10) 3-Oxooctanoyl-[acp] <=> (3R)-3-Hydroxyoctanoyl-[acyl-carrier protein]. (3R)-3-Hydroxyoctanoyl-[acyl-carrier protein] + NADP+ <=> 3-Oxooctanoyl-[acp] + NADPH + H+ (R04536, EC 2.3.1.85, 1.1.1.-). Catalysed by fatty acid synthase, animal type: 111251929, 111251023; carbonyl reductase 4 / 3-oxoacyl-[acyl-carrier protein] reductase beta subunit: 111245491.
11) (3R)-3-Hydroxyoctanoyl-[acyl-carrier protein] <=> trans-Oct-2-enoyl-[acp]. (3R)-3-Hydroxyoctanoyl-[acyl-carrier protein] <=> trans-Oct-2-enoyl-[acp] + H2O (R04537, EC 2.3.1.85). Catalysed by fatty acid synthase, animal type: 111251929, 111251023.
12) trans-Oct-2-enoyl-[acp] <=> Octanoyl-[acp]. Octanoyl-[acp] + NADP+ <=> trans-Oct-2-enoyl-[acp] + NADPH + H+ (R04959, EC 2.3.1.85, 1.3.1.-). Catalysed by fatty acid synthase, animal type: 111251929, 111251023; mitochondrial enoyl-[acyl-carrier protein] reductase / trans-2-enoyl-CoA reductase: 111254185.
13) Octanoyl-[acp] + Malonyl-[acyl-carrier protein] => 3-Oxodecanoyl-[acp]. Octanoyl-[acp] + Malonyl-[acyl-carrier protein] <=> 3-Oxodecanoyl-[acp] + CO2 + Acyl-carrier protein (R04960, EC 2.3.1.179, 2.3.1.85). Catalysed by fatty acid synthase, animal type: 111251929, 111251023; 3-oxoacyl-[acyl-carrier-protein] synthase II: 111248304.
14) 3-Oxodecanoyl-[acp] <=> (3R)-3-Hydroxydecanoyl-[acyl-carrier protein]. (3R)-3-Hydroxydecanoyl-[acyl-carrier protein] + NADP+ <=> 3-Oxodecanoyl-[acp] + NADPH (R04534, EC 2.3.1.85, 1.1.1.-). Catalysed by fatty acid synthase, animal type: 111251929, 111251023; carbonyl reductase 4 / 3-oxoacyl-[acyl-carrier protein] reductase beta subunit: 111245491.
15) (3R)-3-Hydroxydecanoyl-[acyl-carrier protein] <=> trans-Dec-2-enoyl-[acp]. (3R)-3-Hydroxydecanoyl-[acyl-carrier protein] <=> trans-Dec-2-enoyl-[acp] + H2O (R04535, EC 2.3.1.85). Catalysed by fatty acid synthase, animal type: 111251929, 111251023.
16) trans-Dec-2-enoyl-[acp] <=> Decanoyl-[acp]. Decanoyl-[acp] + NADP+ <=> trans-Dec-2-enoyl-[acp] + NADPH + H+ (R04962, EC 2.3.1.85, 1.3.1.-). Catalysed by fatty acid synthase, animal type: 111251929, 111251023; mitochondrial enoyl-[acyl-carrier protein] reductase / trans-2-enoyl-CoA reductase: 111254185.
17) Decanoyl-[acp] + Malonyl-[acyl-carrier protein] => 3-Oxododecanoyl-[acp]. Decanoyl-[acp] + Malonyl-[acyl-carrier protein] <=> 3-Oxododecanoyl-[acp] + CO2 + Acyl-carrier protein (R04963, EC 2.3.1.179, 2.3.1.85). Catalysed by fatty acid synthase, animal type: 111251929, 111251023; 3-oxoacyl-[acyl-carrier-protein] synthase II: 111248304.
18) 3-Oxododecanoyl-[acp] <=> (3R)-3-Hydroxydodecanoyl-[acyl-carrier protein]. (3R)-3-Hydroxydodecanoyl-[acyl-carrier protein] + NADP+ <=> 3-Oxododecanoyl-[acp] + NADPH + H+ (R04964, EC 2.3.1.85, 1.1.1.-). Catalysed by fatty acid synthase, animal type: 111251929, 111251023; carbonyl reductase 4 / 3-oxoacyl-[acyl-carrier protein] reductase beta subunit: 111245491.
19) (3R)-3-Hydroxydodecanoyl-[acyl-carrier protein] <=> trans-Dodec-2-enoyl-[acp]. (3R)-3-Hydroxydodecanoyl-[acyl-carrier protein] <=> trans-Dodec-2-enoyl-[acp] + H2O (R04965, EC 2.3.1.85). Catalysed by fatty acid synthase, animal type: 111251929, 111251023.
20) trans-Dodec-2-enoyl-[acp] <=> Dodecanoyl-[acyl-carrier protein]. Dodecanoyl-[acyl-carrier protein] + NADP+ <=> trans-Dodec-2-enoyl-[acp] + NADPH + H+ (R04725, EC 2.3.1.85, 1.3.1.-). Catalysed by fatty acid synthase, animal type: 111251929, 111251023; mitochondrial enoyl-[acyl-carrier protein] reductase / trans-2-enoyl-CoA reductase: 111254185.
21) Dodecanoyl-[acyl-carrier protein] + Malonyl-[acyl-carrier protein] => 3-Oxotetradecanoyl-[acp]. Dodecanoyl-[acyl-carrier protein] + Malonyl-[acyl-carrier protein] <=> 3-Oxotetradecanoyl-[acp] + CO2 + Acyl-carrier protein (R04726, EC 2.3.1.179, 2.3.1.85). Catalysed by fatty acid synthase, animal type: 111251929, 111251023; 3-oxoacyl-[acyl-carrier-protein] synthase II: 111248304.
22) 3-Oxotetradecanoyl-[acp] <=> (3R)-3-Hydroxytetradecanoyl-[acyl-carrier protein]. (3R)-3-Hydroxytetradecanoyl-[acyl-carrier protein] + NADP+ <=> 3-Oxotetradecanoyl-[acp] + NADPH + H+ (R04566, EC 2.3.1.85, 1.1.1.-). Catalysed by fatty acid synthase, animal type: 111251929, 111251023; carbonyl reductase 4 / 3-oxoacyl-[acyl-carrier protein] reductase beta subunit: 111245491.
23) (3R)-3-Hydroxytetradecanoyl-[acyl-carrier protein] <=> trans-Tetradec-2-enoyl-[acp]. (3R)-3-Hydroxytetradecanoyl-[acyl-carrier protein] <=> trans-Tetradec-2-enoyl-[acp] + H2O (R04568, EC 2.3.1.85). Catalysed by fatty acid synthase, animal type: 111251929, 111251023.
24) trans-Tetradec-2-enoyl-[acp] <=> Tetradecanoyl-[acp]. Tetradecanoyl-[acp] + NADP+ <=> trans-Tetradec-2-enoyl-[acp] + NADPH + H+ (R04967, EC 2.3.1.85, 1.3.1.-). Catalysed by fatty acid synthase, animal type: 111251929, 111251023; mitochondrial enoyl-[acyl-carrier protein] reductase / trans-2-enoyl-CoA reductase: 111254185.
25) Tetradecanoyl-[acp] + Malonyl-[acyl-carrier protein] => 3-Oxohexadecanoyl-[acp]. Tetradecanoyl-[acp] + Malonyl-[acyl-carrier protein] <=> 3-Oxohexadecanoyl-[acp] + CO2 + Acyl-carrier protein (R04968, EC 2.3.1.179, 2.3.1.85). Catalysed by fatty acid synthase, animal type: 111251929, 111251023; 3-oxoacyl-[acyl-carrier-protein] synthase II: 111248304.
26) 3-Oxohexadecanoyl-[acp] <=> (3R)-3-Hydroxypalmitoyl-[acyl-carrier protein]. (3R)-3-Hydroxypalmitoyl-[acyl-carrier protein] + NADP+ <=> 3-Oxohexadecanoyl-[acp] + NADPH + H+ (R04543, EC 2.3.1.85, 1.1.1.-). Catalysed by fatty acid synthase, animal type: 111251929, 111251023; carbonyl reductase 4 / 3-oxoacyl-[acyl-carrier protein] reductase beta subunit: 111245491.
27) (3R)-3-Hydroxypalmitoyl-[acyl-carrier protein] <=> trans-Hexadec-2-enoyl-[acp]. (3R)-3-Hydroxypalmitoyl-[acyl-carrier protein] <=> trans-Hexadec-2-enoyl-[acp] + H2O (R04544, EC 2.3.1.85). Catalysed by fatty acid synthase, animal type: 111251929, 111251023.
28) trans-Hexadec-2-enoyl-[acp] <=> Hexadecanoyl-[acp]. Hexadecanoyl-[acp] + NADP+ <=> trans-Hexadec-2-enoyl-[acp] + NADPH + H+ (R04970, EC 2.3.1.85, 1.3.1.-). Catalysed by fatty acid synthase, animal type: 111251929, 111251023; mitochondrial enoyl-[acyl-carrier protein] reductase / trans-2-enoyl-CoA reductase: 111254185.

Fatty acid biosynthesis, initiation (module M00082, complete in this genome)
1) Acetyl-CoA <=> Malonyl-CoA. ATP + Acetyl-CoA + HCO3- <=> ADP + Orthophosphate + Malonyl-CoA (R00742, EC 6.4.1.2). Catalysed by acetyl-CoA carboxylase / biotin carboxylase 1: ACC (111250332).
2) Malonyl-CoA => Malonyl-[acyl-carrier protein]. Malonyl-CoA + Acyl-carrier protein <=> CoA + Malonyl-[acyl-carrier protein] (R01626, EC 2.3.1.39, 2.3.1.85). Catalysed by [acyl-carrier-protein] S-malonyltransferase: beg (111245927); fatty acid synthase, animal type: 111251929, 111251023.
3) From the substrate of step 1: Acetyl-CoA => Acetyl-[acyl-carrier protein]. Acetyl-CoA + Acyl-carrier protein <=> CoA + Acetyl-[acyl-carrier protein] (R01624, EC 2.3.1.85). Catalysed by fatty acid synthase, animal type: 111251929, 111251023.
4) Acetyl-[acyl-carrier protein] + Malonyl-[acyl-carrier protein] => Acetoacetyl-[acp]. Reaction R04355 (111251929, 111251023, 111248304), as in step 1 of module M00083.

Further reactions
- Hexadecanoic acid => Palmitoyl-CoA. ATP + Hexadecanoic acid + CoA <=> AMP + Palmitoyl-CoA + Diphosphate (R01280, EC 6.2.1.3). Catalysed by long-chain-fatty-acid---CoA ligase: 111243356, 111252255, 111245021, 111252910, 111246219, 111253961, 111246611, 111254851, 111250241, 111250243, 111243045.
- Acyl-[acyl-carrier protein] + Malonyl-[acyl-carrier protein] => 3-Oxoacyl-[acyl-carrier protein]. Acyl-[acyl-carrier protein] + Malonyl-[acyl-carrier protein] <=> 3-Oxoacyl-[acyl-carrier protein] + CO2 + Acyl-carrier protein (R02768, EC 2.3.1.179). Catalysed by 3-oxoacyl-[acyl-carrier-protein] synthase II: 111248304.
- 3-Oxoacyl-[acyl-carrier protein] <=> (3R)-3-Hydroxyacyl-[acyl-carrier protein]. (3R)-3-Hydroxyacyl-[acyl-carrier protein] + NADP+ <=> 3-Oxoacyl-[acyl-carrier protein] + NADPH + H+ (R02767, EC 1.1.1.-). Catalysed by carbonyl reductase 4 / 3-oxoacyl-[acyl-carrier protein] reductase beta subunit: 111245491.
- trans-2,3-Dehydroacyl-[acyl-carrier protein] <=> Acyl-[acyl-carrier protein]. Acyl-[acyl-carrier protein] + NADP+ <=> trans-2,3-Dehydroacyl-[acyl-carrier protein] + NADPH + H+ (R01404, EC 1.3.1.-). Catalysed by fatty acid synthase, animal type: 111251929, 111251023; mitochondrial enoyl-[acyl-carrier protein] reductase / trans-2-enoyl-CoA reductase: 111254185.
- Hexadecanoyl-[acp] + Malonyl-[acyl-carrier protein] => 3-Oxostearoyl-[acp]. Hexadecanoyl-[acp] + Malonyl-[acyl-carrier protein] <=> 3-Oxostearoyl-[acp] + Acyl-carrier protein + CO2 (R07762, EC 2.3.1.179). Catalysed by 3-oxoacyl-[acyl-carrier-protein] synthase II: 111248304.
- Tetradecanoyl-[acp] => Tetradecanoic acid. Tetradecanoyl-[acp] + H2O <=> Acyl-carrier protein + Tetradecanoic acid (R08159, EC 3.1.2.14). Catalysed by fatty acid synthase, animal type: 111251929, 111251023.
- Hexadecanoyl-[acp] => Hexadecanoic acid. Hexadecanoyl-[acp] + H2O <=> Acyl-carrier protein + Hexadecanoic acid (R01706, EC 2.3.1.85). Catalysed by fatty acid synthase, animal type: 111251929, 111251023.
- Malonyl-CoA + Acetyl-CoA => Long-chain fatty acid. Acetyl-CoA + n Malonyl-CoA + 2n NADPH + 2n H+ <=> Long-chain fatty acid + n CO2 + 2n NADP+ + (n+1) CoA + n H2O (R05188, EC 2.3.1.85). Catalysed by fatty acid synthase, animal type: 111251929, 111251023.
- Long-chain fatty acid => Long-chain acyl-CoA. ATP + Long-chain fatty acid + CoA <=> AMP + Diphosphate + Long-chain acyl-CoA (R00390, EC 6.2.1.3). Catalysed by long-chain-fatty-acid---CoA ligase: 111243356, 111252255, 111245021, 111252910, 111246219, 111253961, 111246611, 111254851, 111250241, 111250243, 111243045.
- Malonate => Malonyl-CoA. ATP + Malonate + CoA <=> AMP + Diphosphate + Malonyl-CoA (R12300, EC 6.2.1.76, 6.2.1.-). Catalysed by malonyl-CoA/methylmalonyl-CoA synthetase: 111252504, 111252612.

Other genes on the map
- ND-ACP (111248332): acyl carrier protein, mitochondrial-like [K03955]
- 111244645: estradiol 17-beta-dehydrogenase 8-like [K13370; EC 1.1.1.62, 1.1.1.239]

Modules complete in this genome
- beta-Oxidation, acyl-CoA synthesis (M00086)
- Fatty acid biosynthesis, initiation (M00082)
- Fatty acid biosynthesis, elongation (M00083)
